Organism: Alkanindiges illinoisensis. Proteins placed by automatic annotation (unreviewed entries).

Sub-pathway: CO(2) and NH(3) from urea (urease route)
Step 1 of 1: urease (EC 3.5.1.5). Genes: ureB (E2B99_08525, A0A4Y7XBH1), ureA (E2B99_08520, A0A4Y7XBM1), ureC (E2B99_08530, A0A4Y7XD19)
  urea + 2 H2O + H(+) = hydrogencarbonate + 2 NH4(+) [RHEA:20557]

Pathway: urea degradation (nitrogen metabolism) in Alkanindiges illinoisensis.
